# Tp4g02320 targets

Organism: Thellungiella parvula
Source: PlantRegMap
Method: promoter motif matches that lie in conserved elements or pass the FunTFBS conservation filter

Targets with a functional binding site (FunTFBS) (29):
Tp5g24520, Tp3g07200, Tp4g21820, Tp7g30620, Tp5g04260, Tp2g07890, Tp4g03110, Tp6g35510, Tp7g24080, Tp1g41060, Tp5g12700, Tp6g21350, Tp1g17290, Tp2g13940, Tp5g13410, Tp1g38440, Tp3g27810, Tp5g20920, Tp7g25130, Tp1g22630, Tp1g20070, Tp5g04270, Tp5g27870, Tp1g34210, Tp3g19650,
Tp6g07700, Tp7g21470, Tp6g12300, Tp5g10310

Targets with a motif in a conserved element (137):
Tp1g00460, Tp1g03690, Tp1g04030, Tp1g05350, Tp1g05360, Tp1g08030, Tp1g08040, Tp1g08160, Tp1g10130, Tp1g15370, Tp1g15720, Tp1g15980, Tp1g17630, Tp1g19560, Tp1g20250, Tp1g26580, Tp1g27620, Tp1g29800, Tp1g31990, Tp1g34440, Tp1g35620, Tp1g37370, Tp1g38750, Tp2g04680, Tp2g04800,
Tp2g08900, Tp2g09290, Tp2g10560, Tp2g15510, Tp2g15520, Tp2g16030, Tp2g16590, Tp2g20150, Tp2g20970, Tp2g22470, Tp2g22930, Tp2g23200, Tp2g24290, Tp2g25240, Tp2g26810, Tp2g27180, Tp2g28590, Tp2g28760, Tp2g29260, Tp2g29750, Tp2g30360, Tp3g00170, Tp3g00240, Tp3g00300, Tp3g01380,
Tp3g02780, Tp3g04470, Tp3g04500, Tp3g04510, Tp3g04570, Tp3g05840, Tp3g06430, Tp3g06440, Tp3g10210, Tp3g11200, Tp3g15390, Tp3g15580, Tp3g16040, Tp3g16480, Tp3g20170, Tp3g21060, Tp3g23430, Tp3g23440, Tp3g29120, Tp3g31130, Tp3g31170, Tp4g00150, Tp4g04400, Tp4g10970, Tp4g14220,
Tp4g16340, Tp4g17290, Tp4g18530, Tp4g19940, Tp4g21540, Tp4g21830, Tp4g22940, Tp4g23430, Tp4g27700, Tp4g28400, Tp4g29180, Tp5g00460, Tp5g02700, Tp5g02890, Tp5g04250, Tp5g05050, Tp5g05190, Tp5g07160, Tp5g08000, Tp5g08700, Tp5g08890, Tp5g10080, Tp5g13200, Tp5g13670, Tp5g14500,
Tp5g22470, Tp5g28930, Tp5g29170, Tp5g29450, Tp5g30490, Tp5g36020, Tp6g05620, Tp6g08650, Tp6g13480, Tp6g13560, Tp6g15250, Tp6g20350, Tp6g22580, Tp6g27350, Tp6g27950, Tp6g35260, Tp6g37510, Tp6g37600, Tp6g37640, Tp6g38190, Tp6g40150, Tp6g40770, Tp7g02870, Tp7g08760, Tp7g10990,
Tp7g18350, Tp7g19210, Tp7g22900, Tp7g23920, Tp7g26220, Tp7g27350, Tp7g27360, Tp7g28380, Tp7g28440, Tp7g29810, Tp7g35240, Tp7g37000
